Aminoacyl-tRNA biosynthesis - Ottowia testudinis
KEGG pathway otd00970
Organism: Ottowia testudinis (Prokaryotes > Bacteria > Betaproteobacteria > Ottowia)
Genes are placed on KEGG's reference pathway by orthology. The organism may not use every step.
Class: Genetic Information Processing > Translation

## Reactions
L-Asparaginyl-tRNA(Asn) => L-Aspartyl-tRNA(Asn). L-Asparaginyl-tRNA(Asn) + L-Glutamate + Orthophosphate + ADP <=> L-Aspartyl-tRNA(Asn) + L-Glutamine + ATP + H2O (R04212, EC 6.3.5.6). Catalysed by aspartyl-tRNA(Asn)/glutamyl-tRNA(Gln) amidotransferase subunit A: J1M35_06960, gatA (J1M35_19525), J1M35_20385; aspartyl-tRNA(Asn)/glutamyl-tRNA(Gln) amidotransferase subunit B: gatB (J1M35_19520); aspartyl-tRNA(Asn)/glutamyl-tRNA(Gln) amidotransferase subunit C: gatC (J1M35_19530).
Glutaminyl-tRNA => L-Glutamyl-tRNA(Gln). Glutaminyl-tRNA + L-Glutamate + Orthophosphate + ADP <=> L-Glutamyl-tRNA(Gln) + L-Glutamine + ATP + H2O (R03905, EC 6.3.5.7). Catalysed by aspartyl-tRNA(Asn)/glutamyl-tRNA(Gln) amidotransferase subunit A: J1M35_06960, gatA, J1M35_20385; aspartyl-tRNA(Asn)/glutamyl-tRNA(Gln) amidotransferase subunit B: gatB; aspartyl-tRNA(Asn)/glutamyl-tRNA(Gln) amidotransferase subunit C: gatC.
L-Glutamate => L-Glutamyl-tRNA(Glu). tRNA(Glu) + L-Glutamate + ATP <=> L-Glutamyl-tRNA(Glu) + Diphosphate + AMP (R05578, EC 6.1.1.17). Catalysed by glutamyl-tRNA synthetase: J1M35_16045.

## Other genes on the map
J1M35_07545: tRNA-Ala [K14218]
J1M35_16040: tRNA-Ala [K14218]
J1M35_17340: tRNA-Ala [K14218]
J1M35_17455: tRNA-Ala [K14218]
J1M35_07125: tRNA-Arg [K14219]
J1M35_14205: tRNA-Arg [K14219]
J1M35_16425: tRNA-Arg [K14219]
J1M35_19615: tRNA-Arg [K14219]
J1M35_11295: tRNA-Asn [K14220]
J1M35_16030: tRNA-Asp [K14221]
J1M35_17470: tRNA-Asp [K14221]
J1M35_14085: tRNA-Cys [K14222]
J1M35_17480: tRNA-Cys [K14222]
J1M35_07065: tRNA-Gln [K14223]
J1M35_16035: tRNA-Glu [K14224]
J1M35_17465: tRNA-Glu [K14224]
J1M35_14090: tRNA-Gly [K14225]
J1M35_14160: tRNA-Gly [K14225]
J1M35_18585: tRNA-Gly [K14225]
J1M35_14520: tRNA-His [K14226]
J1M35_17490: tRNA-His [K14226]
J1M35_17345: tRNA-Ile [K14227]
J1M35_05835: tRNA-Leu [K14228]
J1M35_07970: tRNA-Leu [K14228]
J1M35_14080: tRNA-Leu [K14228]
J1M35_14115: tRNA-Leu [K14228]
J1M35_14320: tRNA-Leu [K14228]
J1M35_17445: tRNA-Leu [K14228]
J1M35_14270: tRNA-Lys [K14229]
J1M35_03070: tRNA-Met [K14230]
J1M35_04390: tRNA-Met [K14230]
J1M35_07120: tRNA-Ile [K14230]
J1M35_18500: tRNA-Phe [K14231]
J1M35_04180: tRNA-Pro [K14232]
J1M35_12510: tRNA-Pro [K14232]
J1M35_14210: tRNA-Pro [K14232]
J1M35_05180: tRNA-Ser [K14233]
J1M35_05445: tRNA-Ser [K14233]
J1M35_11115: tRNA-Ser [K14233]
J1M35_14415: tRNA-Ser [K14233]
J1M35_17450: tRNA-Ser [K14233]
J1M35_04105: tRNA-Thr [K14234]
J1M35_15805: tRNA-Thr [K14234]
J1M35_18580: tRNA-Thr [K14234]
J1M35_17475: tRNA-Trp [K14235]
J1M35_18570: tRNA-Trp [K14235]
J1M35_18590: tRNA-Tyr [K14236]
J1M35_14570: tRNA-Val [K14237]
J1M35_15295: tRNA-Val [K14237]
J1M35_16510: tRNA-Val [K14237]
J1M35_05775: tRNA-Sec [K14238]

## Compounds on the reference map, across all species
L-Glutamate; Glycine; L-Alanine; L-Lysine; L-Aspartate; L-Arginine; L-Glutamine; L-Serine; L-Methionine; L-Tryptophan; L-Phenylalanine; L-Tyrosine; L-Cysteine; Tetrahydrofolate; L-Leucine; L-Histidine; L-Proline; L-Asparagine; L-Valine; L-Threonine; 10-Formyltetrahydrofolate; L-Isoleucine; L-Alanyl-tRNA; O-Phospho-L-serine; L-Lysyl-tRNA; L-Leucyl-tRNA; L-Arginyl-tRNA(Arg); Glutaminyl-tRNA; Glycyl-tRNA(Gly); L-Methionyl-tRNA; L-Seryl-tRNA(Ser); L-Valyl-tRNA(Val); L-Prolyl-tRNA(Pro); L-Tyrosyl-tRNA(Tyr); L-Aspartyl-tRNA(Asp); L-Glutamyl-tRNA(Glu); L-Histidyl-tRNA(His); L-Threonyl-tRNA(Thr); L-Cysteinyl-tRNA(Cys); L-Isoleucyl-tRNA(Ile); N-Formylmethionyl-tRNA; L-Asparaginyl-tRNA(Asn); L-Phenylalanyl-tRNA(Phe); L-Tryptophanyl-tRNA(Trp); L-Glutamyl-tRNA(Gln); L-Aspartyl-tRNA(Asn); L-Seryl-tRNA(Sec); L-Selenocysteinyl-tRNA(Sec); L-Pyrrolysine; O-Phosphoseryl-tRNA(Sec); O-Phosphoseryl-tRNA(Cys); L-Pyrrolysyl-tRNA(Pyl)

## Related pathways
Alanine, aspartate and glutamate metabolism; Glycine, serine and threonine metabolism; Cysteine and methionine metabolism; Valine, leucine and isoleucine biosynthesis; Lysine biosynthesis; Arginine and proline metabolism; Histidine metabolism; Tryptophan metabolism; Phenylalanine, tyrosine and tryptophan biosynthesis
